Phenylalanine metabolism in Acinetobacter nosocomialis WC 487
Subsystem of AGORA2 Acinetobacter nosocomialis WC 487, a genome-scale metabolic model of Acinetobacter nosocomialis WC 487, version 2.01. It holds 16 reactions and 26 genes.

1. 3-deoxy-D-arabino-heptulosonate 7-phosphate synthetase (DDPA), EC 4.1.2.15
   D-Erythrose 4-phosphate + Water + Phosphoenolpyruvate → 2-Dehydro-3-deoxy-D-arabino-heptonate 7-phosphate + hydrogenphosphate  (cytosol)
   Genes: (Acinetobacter_nosocomialis_WC_487__.RAST.CDS.1293 or Acinetobacter_nosocomialis_WC_487__.RAST.CDS.3471) and unknown genes

2. 3-dehydroquinate synthase (DHQS), EC 4.2.3.4
   2-Dehydro-3-deoxy-D-arabino-heptonate 7-phosphate → 3-Dehydroquinate + hydrogenphosphate  (cytosol)
   Genes: Acinetobacter_nosocomialis_WC_487__.RAST.CDS.900

3. 3-dehydroquinate dehydratase, irreversible (DHQTi), EC 4.2.1.10
   3-Dehydroquinate → 3-Dehydroshikimate + Water  (cytosol)
   Genes: Acinetobacter_nosocomialis_WC_487__.RAST.CDS.760 or Acinetobacter_nosocomialis_WC_487__.RAST.CDS.2799

4. 3-Dehydroshikimate hydro-lyase (DHSKDH), EC 4.2.1.118
   3-Dehydroshikimate → Protocatechuate + Water  (cytosol)
   Genes: Acinetobacter_nosocomialis_WC_487__.RAST.CDS.761

5. shikimate dehydrogenase (SHK3Dr), EC 1.1.1.25
   3-Dehydroshikimate + proton + Nicotinamide adenine dinucleotide phosphate - reduced ⇌ Nicotinamide adenine dinucleotide phosphate + Shikimate  (cytosol)
   Genes: Acinetobacter_nosocomialis_WC_487__.RAST.CDS.2733

6. shikimate kinase (SHKK), EC 2.7.1.71
   ATP + Shikimate → ADP + proton + Shikimate 5-phosphate  (cytosol)
   Genes: 903917.3.854_1.peg

7. 3-phosphoshikimate 1-carboxyvinyltransferase (PSCVT), EC 2.5.1.19
   Phosphoenolpyruvate + Shikimate 5-phosphate ⇌ 5-O-(1-Carboxyvinyl)-3-phosphoshikimate + hydrogenphosphate  (cytosol)
   Genes: 903917.3.331_23_6.peg

8. chorismate synthase (CHORS), EC 4.2.3.5
   5-O-(1-Carboxyvinyl)-3-phosphoshikimate → chorismate + hydrogenphosphate  (cytosol)
   Genes: 903917.3.461_9.peg

9. chorismate mutase (CHORM), EC 5.4.99.5
   chorismate → Prephenate  (cytosol)
   Genes: 903917.3.332_10_13.peg

10. L-arogenate:2-oxoglutarate aminotransferase (LARGNAT), EC 2.6.1.57
   L-Arogenate + Oxaloacetate ⇌ L-aspartate + Prephenate  (cytosol)
   Genes: 903917.3.1357_21.peg or 903917.3.1568_16.peg or 903917.3.2710_21.peg or 903917.3.3104_21.peg or 903917.3.3234_21.peg or 903917.3.3269_21.peg or 903917.3.352_21.peg or 903917.3.3665_21.peg or 903917.3.3671_21.peg or 903917.3.3879_21.peg or 903917.3.987_20.peg

11. prephenate dehydratase (PPNDH), EC 4.2.1.51
   proton + Prephenate → Carbon dioxide + Water + keto-phenylpyruvate  (cytosol)
   Genes: 903917.3.332_10_13.peg

12. Phenylalanine Transaminase (PHETA1), EC 2.6.1.1, 2.6.1.42, 2.6.1.5, 2.6.1.57, 2.6.1.58, 2.6.1.9
   2-Oxoglutarate + L-phenylalanine ⇌ L-glutamate + keto-phenylpyruvate  (cytosol)
   Genes: 903917.3.1357_21.peg or 903917.3.1568_16.peg or 903917.3.2710_21.peg or 903917.3.3104_21.peg or 903917.3.3234_21.peg or 903917.3.3269_21.peg or 903917.3.352_21.peg or 903917.3.3665_21.peg or 903917.3.3671_21.peg or 903917.3.3879_21.peg or 903917.3.987_20.peg

13. Phenylpyruvate:Oxygen Oxidoreductase (Hydroxylating, Decarboxylating) (PPOR), EC 1.13.11.27
   O2 + keto-phenylpyruvate → 2-Hydroxyphenylacetate + Carbon dioxide  (cytosol)
   Genes: Acinetobacter_nosocomialis_WC_487__.RAST.CDS.3330

14. Quinate:pyrroloquinoline-quinone 5-oxidoreductase (QUIDH), EC 1.1.99.25
   Pyrroloquinoline-quinone + Quinate → 3-Dehydroquinate + Reduced pyrroloquinoline-quinone  (cytosol)
   Genes: Acinetobacter_nosocomialis_WC_487__.RAST.CDS.763

15. Phenylacetaldehyde:NAD+ Oxidoreductase Phenylalanine Metabolism Styrene Degradation (r0545), EC 1.2.1.5
   Water + Nicotinamide adenine dinucleotide + phenylacetaldehyde → 2 proton + Nicotinamide adenine dinucleotide - reduced + phenylacetate  (cytosol)
   Genes: Acinetobacter_nosocomialis_WC_487__.RAST.CDS.789

16. Phenylacetate Coenzyme A Ligase (PACCOAL), EC 6.2.1.30
   ATP + Coenzyme A + phenylacetate → AMP + phenylacetyl-CoA(4-) + Diphosphate  (cytosol)
   Genes: Acinetobacter_nosocomialis_WC_487__.RAST.CDS.1929

Genes: 903917.3.332_10_13.peg, 903917.3.461_9.peg, Acinetobacter_nosocomialis_WC_487__.RAST.CDS.1293, Acinetobacter_nosocomialis_WC_487__.RAST.CDS.3471, Acinetobacter_nosocomialis_WC_487__.RAST.CDS.900, Acinetobacter_nosocomialis_WC_487__.RAST.CDS.760, Acinetobacter_nosocomialis_WC_487__.RAST.CDS.2799, Acinetobacter_nosocomialis_WC_487__.RAST.CDS.761, 903917.3.1357_21.peg, 903917.3.1568_16.peg, 903917.3.2710_21.peg, 903917.3.3104_21.peg, 903917.3.3234_21.peg, 903917.3.3269_21.peg, 903917.3.352_21.peg, 903917.3.3665_21.peg, 903917.3.3671_21.peg, 903917.3.3879_21.peg, 903917.3.987_20.peg, Acinetobacter_nosocomialis_WC_487__.RAST.CDS.1929, Acinetobacter_nosocomialis_WC_487__.RAST.CDS.3330, 903917.3.331_23_6.peg, Acinetobacter_nosocomialis_WC_487__.RAST.CDS.763, Acinetobacter_nosocomialis_WC_487__.RAST.CDS.2733, 903917.3.854_1.peg, Acinetobacter_nosocomialis_WC_487__.RAST.CDS.789